Clusters of the STRING functional association network
Organism: Natronorubrum daqingense

Mostly uncharacterized, incl. DNA helicase activity, and Aminoacyltransferase activity: APX96362.1, APX96363.1, APX96528.1, APX98184.1, APX97016.1, APX97017.1, APX97018.1, APX97339.1, APX97340.1, APX97341.1, APX97342.1, APX97343.1, APX97344.1, APX97345.1, APX98246.1, APX97346.1, APX97347.1
Mixed, incl. Type II/IV secretion system protein, and Peptidase M29: APX97339.1, APX97340.1, APX97341.1, APX97342.1, APX97343.1, APX97344.1, APX97345.1, APX98246.1, APX97346.1, APX97347.1
Mixed, incl. Type II/IV secretion system protein, and DNA helicase activity: APX97343.1, APX97344.1, APX97345.1, APX98246.1, APX97346.1
Mixed, incl. Aminoacyltransferase activity, and Saro_0823-like superfamily: APX96528.1, APX98184.1, APX97016.1, APX97017.1, APX97018.1
Mixed, incl. Peptidase S1C, and Oligosaccharide metabolic process: APX96665.1, APX96666.1, APX96667.1, APX96668.1, APX98045.1, APX98046.1, APX98049.1, APX98050.1
Mixed, incl. Cobalamin binding, and Peptidase M48: APX95298.1, APX95299.1, APX95367.1, APX95368.1, APX95515.1, APX95516.1, APX95518.1, APX95519.1, APX95601.1, APX98110.1, APX95602.1, APX95603.1, APX95604.1, APX95605.1, APX95678.1, APX95849.1, APX95850.1, APX95851.1, glmE, glmS-2, APX95853.1, APX96177.1, APX96193.1, APX96194.1, APX96216.1, APX96217.1, APX96218.1, APX96254.1, APX98191.1, APX96653.1, APX96850.1, glmS-4, APX97461.1, APX97789.1, APX97856.1, APX97857.1, APX97924.1, APX97925.1
Mixed, incl. Cobalamin binding, and HpcH/HpaI aldolase/citrate lyase domain: APX95367.1, APX95368.1, APX95601.1, APX98110.1, APX95602.1, APX95603.1, APX95604.1, APX95605.1, APX95678.1, APX95849.1, APX95850.1, APX95851.1, glmE, glmS-2, APX95853.1, APX96193.1, APX96194.1, APX96850.1, glmS-4, APX97461.1
Cobalamin binding, and C5-Branched dibasic acid metabolism: APX95367.1, APX95368.1, APX95678.1, APX95849.1, APX95850.1, APX95851.1, glmE, glmS-2, APX95853.1, APX96193.1, APX96194.1, glmS-4
Glutamate catabolic process via L-citramalate, and Glyoxylate cycle: APX95849.1, APX95850.1, APX95851.1, glmE, glmS-2, APX95853.1, glmS-4
methylmalonyl-CoA mutase activity, and Racemase and epimerase activity: APX95367.1, APX95368.1, APX95678.1, APX96193.1, APX96194.1
Mixed, incl. Pentose metabolic process, and Oxaloacetate metabolic process: APX95602.1, APX95603.1, APX95604.1, APX95605.1, APX96850.1
Mixed, incl. Peptidase M48, and Citrate transporter: APX95298.1, APX95299.1, APX95515.1, APX95516.1, APX95518.1, APX95519.1, APX96177.1, APX96216.1, APX96217.1, APX96218.1, APX96254.1, APX98191.1, APX96653.1, APX97789.1, APX97856.1, APX97857.1, APX97924.1, APX97925.1
Mixed, incl. Peptidase M48, and Citrate transporter: APX95298.1, APX95299.1, APX95515.1, APX95516.1, APX95518.1, APX95519.1, APX96177.1, APX96254.1, APX98191.1, APX96653.1, APX97789.1, APX97924.1, APX97925.1
Citrate transporter, and Membrane transport protein: APX96177.1, APX96254.1, APX98191.1, APX96653.1, APX97789.1
Succinate dehydrogenase activity, and CoA-ligase: APX95434.1, APX95435.1, APX95436.1, APX95437.1, sucC, sucD
Mixed, incl. Acetyltransferase (GNAT) domain, and Exopeptidase activity: APX95348.1, APX95360.1, APX95364.1, APX95365.1, APX95372.1, APX98094.1, APX95485.1, APX95559.1, APX95560.1, APX95961.1, APX95963.1, APX95965.1, APX96227.1, APX96228.1, APX97028.1, APX97029.1, APX97236.1, APX97238.1, APX97437.1, APX97438.1, APX97547.1, APX97916.1, APX97917.1
Mixed, incl. Acetyltransferase (GNAT) domain, and PHP-associated: APX95348.1, APX95372.1, APX98094.1, APX95559.1, APX95560.1, APX95961.1, APX95963.1, APX95965.1, APX96227.1, APX96228.1, APX97236.1, APX97238.1, APX97547.1
Mixed, incl. PHP-associated, and Acetyltransferase (GNAT) domain: APX95348.1, APX95372.1, APX98094.1, APX95559.1, APX95560.1, APX97547.1
Mixed, incl. Cell adhesion, and WD40-like beta propeller: APX97028.1, APX97029.1, APX97437.1, APX97438.1, APX97916.1, APX97917.1
Mixed, incl. Domain of unknown function DUF58, and Domain of unknown function DUF4129: APX96474.1, APX96475.1, APX96476.1, APX97239.1, APX97240.1, APX97241.1, APX97242.1, APX98239.1, APX97243.1, APX97244.1, APX97247.1, APX97248.1, APX97264.1, APX97265.1, APX97266.1, APX97267.1, APX97268.1, APX97269.1, APX97270.1
Mixed, incl. SUI1 domain, and ATPase, AAA-3: APX97264.1, APX97265.1, APX97266.1, APX97267.1, APX97268.1, APX97269.1, APX97270.1
Mixed, incl. ATPase, AAA-3, and Domain of unknown function DUF58: APX97239.1, APX97240.1, APX97241.1, APX97242.1, APX98239.1, APX97243.1, APX97244.1
Mixed, incl. DNA alkylation, and Endonuclease activity: APX95381.1, APX95382.1, APX95383.1, APX95627.1, APX95628.1, APX95629.1, APX95630.1, APX95631.1, APX96384.1, APX96385.1, APX96386.1, APX96387.1, APX96388.1, APX96751.1, APX96752.1, APX96753.1, APX96788.1, APX96810.1, APX96811.1, APX96812.1, APX96813.1, APX96814.1, APX96815.1, APX96816.1, BB347_RS09410, APX96820.1, APX96856.1, APX96857.1, APX98226.1, APX98227.1, APX97313.1, APX97817.1
Mixed, incl. DNA alkylation, and Chromatin remodeling: APX95627.1, APX95628.1, APX95629.1, APX95630.1, APX95631.1, APX96384.1, APX96385.1, APX96386.1, APX96387.1, APX96388.1, APX96751.1, APX96752.1, APX96753.1, APX96788.1, APX96810.1, APX96811.1, APX96812.1, APX96813.1, APX96814.1, APX96815.1, APX96816.1, BB347_RS09410, APX96820.1, APX96856.1, APX96857.1, APX97313.1, APX97817.1
Mixed, incl. DNA methylase, N-6 adenine-specific, conserved site, and Chromatin remodeling: APX95627.1, APX95628.1, APX95629.1, APX95630.1, APX95631.1, APX96384.1, APX96385.1, APX96386.1, APX96387.1, APX96388.1, APX96856.1, APX96857.1, APX97313.1, APX97817.1
DNA methylase, N-6 adenine-specific, conserved site, and Chromatin remodeling: APX96384.1, APX96387.1, APX96388.1, APX96856.1, APX96857.1, APX97313.1, APX97817.1
Mixed, incl. DNA methylation on adenine, and Lon protease: APX96788.1, APX96810.1, APX96811.1, APX96812.1, APX96813.1, APX96814.1, APX96815.1, APX96816.1, BB347_RS09410, APX96820.1
Mixed, incl. Coiled coil: APX96810.1, APX96811.1, APX96812.1, APX96813.1, APX96814.1
DNA methylation on adenine, and Lon protease: APX96788.1, APX96815.1, APX96816.1, BB347_RS09410, APX96820.1
Signaling, and Bacterial chemotaxis: APX95111.1, APX95131.1, APX95225.1, APX95226.1, APX95228.1, APX95229.1, APX95230.1, APX95260.1, APX95290.1, APX95380.1, APX95451.1, APX95452.1, cheD, APX95454.1, APX95455.1, APX95456.1, cheB, APX95458.1, APX95459.1, APX95460.1, APX95526.1, APX95527.1, APX95646.1, APX95695.1, APX95824.1, APX95825.1, APX95859.1, APX95860.1, APX95954.1, APX96166.1, APX98152.1, APX96233.1, APX98154.1, APX96512.1, APX96552.1, APX96714.1, BB347_RS09065, APX96805.1, APX97043.1, APX97044.1, APX97295.1, APX97298.1, APX97299.1, APX98245.1, APX97318.1, APX97322.1, APX97348.1, APX97349.1, APX97443.1, APX97533.1, APX97690.1, APX97919.1, APX97994.1, APX97995.1, APX97996.1, APX97997.1, APX97998.1, APX98000.1
Signaling, and Bacterial chemotaxis: APX95111.1, APX95131.1, APX95225.1, APX95226.1, APX95228.1, APX95229.1, APX95230.1, APX95260.1, APX95290.1, APX95380.1, APX95451.1, APX95452.1, cheD, APX95454.1, APX95455.1, APX95456.1, cheB, APX95458.1, APX95459.1, APX95460.1, APX95526.1, APX95527.1, APX95646.1, APX95695.1, APX95824.1, APX95825.1, APX95859.1, APX95860.1, APX95954.1, APX96166.1, APX98152.1, APX96233.1, APX98154.1, APX96512.1, APX96552.1, APX96714.1, BB347_RS09065, APX96805.1, APX97043.1, APX97044.1, APX97295.1, APX97298.1, APX97299.1, APX98245.1, APX97318.1, APX97322.1, APX97348.1, APX97349.1, APX97443.1, APX97533.1, APX97690.1, APX97919.1
Signaling, and Bacterial chemotaxis: APX95111.1, APX95131.1, APX95225.1, APX95226.1, APX95228.1, APX95229.1, APX95230.1, APX95260.1, APX95290.1, APX95380.1, APX95451.1, APX95452.1, cheD, APX95454.1, APX95455.1, APX95456.1, cheB, APX95458.1, APX95459.1, APX95460.1, APX95526.1, APX95527.1, APX95646.1, APX95695.1, APX95824.1, APX95825.1, APX95859.1, APX95860.1, APX95954.1, APX98152.1, APX96233.1, APX98154.1, APX96512.1, APX96552.1, BB347_RS09065, APX96805.1, APX97043.1, APX97044.1, APX97322.1, APX97348.1, APX97349.1, APX97443.1, APX97533.1, APX97690.1, APX97919.1
Signaling, and Bacterial chemotaxis: APX95111.1, APX95131.1, APX95225.1, APX95226.1, APX95228.1, APX95229.1, APX95230.1, APX95260.1, APX95290.1, APX95380.1, APX95451.1, APX95452.1, cheD, APX95454.1, APX95455.1, APX95456.1, cheB, APX95458.1, APX95459.1, APX95460.1, APX95526.1, APX95527.1, APX95646.1, APX95695.1, APX95824.1, APX95825.1, APX95954.1, APX98152.1, APX96233.1, APX98154.1, APX96512.1, APX96552.1, BB347_RS09065, APX96805.1, APX97322.1, APX97443.1, APX97533.1, APX97690.1, APX97919.1
Bacterial chemotaxis, and Signaling: APX95111.1, APX95131.1, APX95290.1, APX95451.1, APX95452.1, cheD, APX95454.1, APX95455.1, APX95456.1, cheB, APX95458.1, APX95459.1, APX95460.1, APX95646.1, APX95824.1, APX95825.1, APX96233.1, APX96512.1, APX96552.1, APX97322.1, APX97443.1, APX97533.1, APX97919.1
Bacterial chemotaxis, and Taxis: APX95131.1, APX95452.1, cheD, APX95454.1, APX95455.1, APX95456.1, cheB, APX95458.1, APX95459.1, APX95460.1, APX95646.1, APX95824.1, APX96233.1, APX96552.1, APX97443.1, APX97533.1, APX97919.1
Bacterial chemotaxis: APX95452.1, cheD, APX95454.1, APX95455.1, APX95456.1, cheB, APX95458.1, APX95459.1, APX95460.1, APX96552.1, APX97533.1
2Fe-2S iron-sulfur cluster binding domain, and Blue (type 1) copper domain: APX95190.1, APX95521.1, APX95800.1, APX96206.1, APX97785.1
Bacterial chemotaxis: APX95452.1, APX95456.1, cheB, APX95458.1, APX97533.1
HalX domain, and Regulation of signaling: APX95111.1, APX95290.1, APX95825.1, APX96512.1, APX97322.1
Protein histidine kinase activity, and GAF domain: APX95225.1, APX95226.1, APX95228.1, APX95229.1, APX95230.1, APX95260.1, APX95380.1, APX95695.1, APX95954.1, APX98152.1, APX98154.1, BB347_RS09065, APX96805.1, APX97690.1
